# TNF
Organism: Callithrix jacchus
Protein name: Tumor necrosis factor

Receptors in cell-cell communication lists:
TNFRSF1A: listed by ConnectomeDB2025; inferred from the human pair; PMID 12887920, 17195449, 19084540, 33495441, 7852363
TNFRSF1B: listed by ConnectomeDB2025; inferred from the human pair; PMID 17195449, 19084540, 7664431